Gravitropism under normal or artificial gravity environments

Organism: Lolium perenne
Source: Plant Reactome R-LPR-9826798; GO: gravitropism (GO:0009630)

Inferred computationally, by protein orthology, from the curated rice pathway; names of forms and residue numbers follow that pathway's proteins.

Part of: Responses to stimuli: abiotic stimuli and stresses
Child pathways:
- Regulation of seed germination and coleoptile growth under submergence and normal gravity environment
- Root gravitropism
- Shoot gravitropism: development, growth, and architecture of shoot in response to gravity

Members (sub-pathways included) (140): KYUSg_chr1.15913, KYUSg_chr1.19771, KYUSg_chr1.20114, KYUSg_chr1.20577, KYUSg_chr1.35740, KYUSg_chr1.36267, KYUSg_chr1.38096, KYUSg_chr1.39437, KYUSg_chr1.4402, KYUSg_chr1.4403, KYUSg_chr1.4412, KYUSg_chr1.4447, KYUSg_chr2.25126, KYUSg_chr2.29873, KYUSg_chr2.4166, KYUSg_chr2.4637, KYUSg_chr2.46668, KYUSg_chr2.9120, KYUSg_chr3.10002, KYUSg_chr3.17597, KYUSg_chr3.19798, KYUSg_chr3.25805, KYUSg_chr3.29084, KYUSg_chr3.29942, KYUSg_chr3.30453, KYUSg_chr3.36694, KYUSg_chr3.9073, KYUSg_chr4.11662, KYUSg_chr4.13121, KYUSg_chr4.26765, KYUSg_chr4.33828, KYUSg_chr4.36659, KYUSg_chr4.37581, KYUSg_chr4.39904, KYUSg_chr4.42445, KYUSg_chr4.46507, KYUSg_chr4.47622, KYUSg_chr4.47994, KYUSg_chr4.48922, KYUSg_chr4.50408, KYUSg_chr4.54947, KYUSg_chr5.15264, KYUSg_chr5.20223, KYUSg_chr5.30281, KYUSg_chr5.32823, KYUSg_chr5.8854, KYUSg_chr6.11747, KYUSg_chr6.14518, KYUSg_chr6.15005, KYUSg_chr6.22350, KYUSg_chr6.23538, KYUSg_chr6.6449, KYUSg_chr6.6450, KYUSg_chr6.6451, KYUSg_chr6.7913, KYUSg_chr6.9733, KYUSg_chr7.14270, KYUSg_chr7.15351, KYUSg_chr7.21060, KYUSg_chr7.21337, KYUSg_chr7.23427, KYUSg_chr7.310, KYUSg_chr7.32945, KYUSg_chr7.37665, KYUSg_chr7.39837, KYUSg_chr7.5013, KYUSg_chr7.8201, KYUSg_chr7.914, KYUSg_contig_1253.1100, KYUSg_contig_3913.4, LOC127292976, LOC127293177, LOC127294789, LOC127295505, LOC127295545, LOC127295546, LOC127296773, LOC127297032, LOC127297131, LOC127297134, LOC127297137, LOC127300178, LOC127300938, LOC127300945, LOC127301349, LOC127302662, LOC127305915, LOC127305916, LOC127305917, LOC127305925, LOC127306436, LOC127306503, LOC127306520, LOC127306682, LOC127306685, LOC127306812, LOC127306905, LOC127308096, LOC127308547, LOC127309736, LOC127311229, LOC127311370, LOC127311452, LOC127311642, LOC127311794, LOC127311979, LOC127313723, LOC127314733, LOC127315428, LOC127316845, LOC127317328, LOC127317359, LOC127318782, LOC127319348, LOC127319514, LOC127320828, LOC127325794, LOC127327081, LOC127327207, LOC127327479, LOC127327761, LOC127331700, LOC127333286, LOC127334163, LOC127335841, LOC127335853, LOC127335854, LOC127335855, LOC127336220, LOC127336520, LOC127342204, LOC127342588, LOC127344949, LOC127345329, LOC127346908, LOC127349170, LOC127349172, LOC127349336, LOC139829741, LOC139830257
Oryza sativa Japonica Group genes: CPK13, CPK5, RBOHE, RBOHF